One subsystem of EMBL GEMs Weissella minor DSM 20014, a genome-scale metabolic model of Weissella minor DSM 20014: 10 reactions and 7 genes.
The model file names no subsystems; reactions are grouped by the subsystem or pathway that their identifiers have in BiGG, VMH, KEGG or MetaCyc, so a group may be only a fragment of its pathway.

1. Acetate kinase, EC 2.7.2.15
   Acetate + ATP <-> Acetyl phosphate + ADP  (cytosol)
   Genes: WP_057787506.1

2. Phosphotransacetylase, EC 2.3.1.8
   Acetyl-CoA + Phosphate <-> Acetyl phosphate + CoA  (cytosol)
   Genes: WP_057786292.1

3. Aldose reductase (acetol)
   Acetol + H+ + NADPH -> (S)-Propane-1,2-diol + NADP+  (cytosol)

4. D-lactate dehydrogenase, EC 1.1.1.28
   D-Lactate + NAD+ <-> H+ + NADH + Pyruvate  (cytosol)
   Genes: WP_057785923.1 or WP_057786057.1

5. Pyruvate Oxidase (2)
   H+ + H2O + 1.5 O2 + Phosphate + Pyruvate -> Acetyl phosphate + CO2 + 2 Hydrogen peroxide  (cytosol)
   Genes: WP_057788357.1

6. Succinyl-CoA:acetate CoA transferase, EC 2.8.3.18
   Acetate + Succinyl-CoA <-> Acetyl-CoA + Succinate  (cytosol)

7. Acetaldehyde dehydrogenase (acetylating), EC 1.2.1.10
   Acetaldehyde + CoA + NAD+ <-> Acetyl-CoA + H+ + NADH  (cytosol)
   Genes: WP_057788859.1

8. Acetaldehyde dehydrogenase
   Acetyl-CoA + 2 H+ + 2 NADH -> CoA + Ethanol + 2 NAD+  (cytosol)
   Genes: WP_057788859.1

9. Alcohol dehydrogenase (ethanol), EC 1.1.1.71
   Ethanol + NAD+ <-> Acetaldehyde + H+ + NADH  (cytosol)
   Genes: WP_057786855.1 or WP_057788859.1

10. Alcohol dehydrogenase  reverse rxn  acetaldehyde   ethanol, EC 1.1.1.71
   Acetaldehyde + H+ + NADH -> Ethanol + NAD+  (cytosol)
   Genes: WP_057786855.1 or WP_057788859.1

Genes: WP_057788859.1, WP_057787506.1, WP_057786855.1, WP_057785923.1, WP_057786057.1, WP_057788357.1, WP_057786292.1

Subsystem: Pyruvate metabolism